MapMan bin: Protein homeostasis > ubiquitin-proteasome system > ubiquitin-fold protein deconjugation > ubiquitin deconjugation > UBP deubiquitinase activities > deubiquitinase (UBP25)
Species: Medicago truncatula
Database: MapMan bin assignment (PLAZA 5.0)
Identifier: 19.2.3.1.1.10
Parent bin: Protein homeostasis > ubiquitin-proteasome system > ubiquitin-fold protein deconjugation > ubiquitin deconjugation > UBP deubiquitinase activities

Genes assigned to this bin (1):
- Medtr2g070390
